Transport in Xenorhabdus doucetiae FRM16
Subsystem of EMBL GEMs Xenorhabdus doucetiae FRM16, a genome-scale metabolic model of Xenorhabdus doucetiae FRM16. It holds 73 reactions and 92 genes.
The model file names no subsystems; reactions are grouped by the subsystem or pathway that their identifiers have in BiGG, VMH, KEGG or MetaCyc, so a group may be only a fragment of its pathway.

1. 2 Phosphoglycolate transport inout via proton symport (2PGLYCt6)
   H+ [extracellular space] + 2-Phosphoglycolate [extracellular space] <=> 2-Phosphoglycolate [cytosol] + H+ [cytosol]

2. 4-hydroxy-L-threonine transport (4HTHRtex)
   4-Hydroxy-L-threonine [extracellular space] <=> 4-Hydroxy-L-threonine [periplasm]
   Genes: WP_045968828.1 or WP_045968832.1 or WP_045973381.1

3. Adenosine transport in via proton symport (ADNt2)
   Adenosine [extracellular space] + H+ [extracellular space] => Adenosine [cytosol] + H+ [cytosol]
   Genes: WP_045968682.1 or WP_045971600.1

4. L-aspartate transport via ABC system (ASPabc), EC 3.6.3.21
   ATP [cytosol] + H2O [cytosol] + L-Aspartate [extracellular space] => ADP [cytosol] + L-Aspartate [cytosol] + H+ [cytosol] + Phosphate [cytosol]
   Genes: WP_045969540.1 and WP_045969542.1 and WP_045969544.1 and WP_045969546.1

5. L aspartate reversible transport via proton symport (ASPt2r)
   L-Aspartate [extracellular space] + H+ [extracellular space] <=> L-Aspartate [cytosol] + H+ [cytosol]
   Genes: WP_045968656.1

6. R R  butanediol transport (BTDt_RR)
   R R 2 3 Butanediol [cytosol] <=> R R 2 3 Butanediol [extracellular space]

7. Cadminum transport out via antiport (CD2t4)
   Cadmium [cytosol] + H+ [extracellular space] + Potassium [extracellular space] => H+ [cytosol] + Potassium [cytosol] + Cadmium [extracellular space]

8. Cellobiose transport via PEP:Pyr PTS (CELLBpts_1)
   Phosphoenolpyruvate [cytosol] + Cellobiose [extracellular space] => Pyruvate [periplasm] + 6pgg c [cytosol]

9. L-carnitine transport via ABC system (CRNabc)
   ATP [cytosol] + H2O [cytosol] + L-Carnitine [extracellular space] => ADP [cytosol] + L-Carnitine [cytosol] + H+ [cytosol] + Phosphate [cytosol]

10. Cytosine transport in via proton symport (CSNt2)
   Cytosine [extracellular space] + H+ [extracellular space] => Cytosine [cytosol] + H+ [cytosol]
   Genes: WP_045969188.1 or WP_045973228.1

11. Copper transport via ABC system (Cuabc), EC 3.6.3.4
   ATP [cytosol] + H2O [cytosol] + Cu2+ [extracellular space] => ADP [cytosol] + Cu2+ [cytosol] + H+ [cytosol] + Phosphate [cytosol]

12. Cytidine transport in via proton symport (CYTDt2)
   Cytidine [extracellular space] + H+ [extracellular space] => Cytidine [cytosol] + H+ [cytosol]
   Genes: WP_045968682.1 or WP_045971600.1

13. Diacetyl transport out via proton antiport (DACTt3)
   H+ [extracellular space] + Diacetyl [cytosol] => H+ [cytosol] + Diacetyl [extracellular space]

14. D-alanine transport via proton symport (DALAt2r)
   D-Alanine [extracellular space] + H+ [extracellular space] <=> D-Alanine [cytosol] + H+ [cytosol]
   Genes: WP_045970090.1

15. D-serine transport via proton symport (DSERt2)
   H+ [extracellular space] + D-Serine [extracellular space] <=> H+ [cytosol] + D-Serine [cytosol]
   Genes: WP_045970090.1

16. Iron (II) transport via ABC system (FE2abc)
   ATP [cytosol] + H2O [cytosol] + Fe2+ [extracellular space] => ADP [cytosol] + Fe2+ [cytosol] + H+ [cytosol] + Phosphate [cytosol]
   Genes: WP_045973180.1

17. Iron  III  dicitrate transport via ABC system (FEDCabc)
   ATP [cytosol] + H2O [cytosol] + 2 Citrate [extracellular space] + Fe3+ [extracellular space] => ADP [cytosol] + 2 Citrate [cytosol] + Fe3+ [cytosol] + H+ [cytosol] + Phosphate [cytosol]
   Genes: WP_045970525.1 and WP_045970527.1 and WP_052705675.1

18. D-fructose transport via PEP:Pyr PTS (FRUpts)
   Phosphoenolpyruvate [cytosol] + D-Fructose [extracellular space] => D-Fructose 1-phosphate [cytosol] + Pyruvate [cytosol]
   Genes: WP_045972820.1

19. Glucose-6-phosphate transport via phosphate antiport (G6Pt6_2)
   2 Phosphate [cytosol] + D-Glucose 6-phosphate [extracellular space] => D-Glucose 6-phosphate [cytosol] + 2 Phosphate [extracellular space]
   Genes: WP_045970167.1

20. D-galactonate transport via proton symport, reversible (GALCTNt2r)
   D-Galactonate [extracellular space] + H+ [extracellular space] <=> D-Galactonate [cytosol] + H+ [cytosol]
   Genes: WP_045972007.1 or WP_045973420.1

21. D-glucosamine transport via PEP:Pyr PTS (GAMpts)
   Phosphoenolpyruvate [cytosol] + D-Glucosamine [extracellular space] => D-Glucosamine 6-phosphate [cytosol] + Pyruvate [cytosol]
   Genes: WP_045970179.1 and WP_045970181.1 and WP_045971609.1 and WP_045971611.1 and WP_071827252.1

22. D-gluconate transport via proton symport, reversible (GLCNt2r)
   D-Gluconate [extracellular space] + H+ [extracellular space] <=> D-Gluconate [cytosol] + H+ [cytosol]
   Genes: WP_045972358.1 or WP_045972360.1

23. D-glucose transport via PEP:Pyr PTS (GLCpts)
   Phosphoenolpyruvate [cytosol] + D-Glucose [extracellular space] => D-Glucose 6-phosphate [cytosol] + Pyruvate [cytosol]
   Genes: WP_045970179.1 and WP_045970181.1 and WP_045971609.1 and WP_045971611.1 and WP_071827252.1

24. L-glutamine transport via ABC system (GLNabc), EC 3.6.3.21
   ATP [cytosol] + H2O [cytosol] + L-Glutamine [extracellular space] => ADP [cytosol] + L-Glutamine [cytosol] + H+ [cytosol] + Phosphate [cytosol]
   Genes: (WP_045968369.1 and WP_045968371.1 and WP_045968374.1) or (WP_045968787.1 and WP_045973168.1 and WP_045973169.1 and WP_045973804.1)

25. L-glutamate transport via ABC system (GLUabc), EC 3.6.3.21
   ATP [cytosol] + H2O [cytosol] + L-Glutamate [extracellular space] => ADP [cytosol] + L-Glutamate [cytosol] + H+ [cytosol] + Phosphate [cytosol]
   Genes: WP_045969540.1 and WP_045969542.1 and WP_045969544.1 and WP_045969546.1

26. L glutamate transport via proton symport  reversible (GLUt2r)
   L-Glutamate [extracellular space] + H+ [extracellular space] <=> L-Glutamate [cytosol] + H+ [cytosol]
   Genes: WP_045968656.1

27. Na+/glutamate symport (GLUt4)
   L-Glutamate [extracellular space] + Sodium [extracellular space] => L-Glutamate [cytosol] + Sodium [cytosol]
   Genes: WP_045968656.1 or WP_045970216.1 or WP_045973140.1

28. Glycerol 3 phosphate transport in via proton symport (GLY3Pt2)
   Glycerol 3-phosphate [extracellular space] + H+ [extracellular space] => Glycerol 3-phosphate [cytosol] + H+ [cytosol]
   Genes: WP_045970171.1

29. Glycine betaine transport via proton symport, reversible (GLYBt2r)
   Glycine betaine [extracellular space] + H+ [extracellular space] <=> Glycine betaine [cytosol] + H+ [cytosol]

30. Glycerol-3-phosphate : phosphate antiporter (GLYC3Pt6)
   Phosphate [cytosol] + Glycerol 3-phosphate [extracellular space] => Glycerol 3-phosphate [cytosol] + Phosphate [extracellular space]
   Genes: WP_045970171.1 or WP_045972900.1

31. Mercury transport (HGt)
   Hg2+ [extracellular space] <=> Hg2+ [cytosol]

32. L histidine reversible transport via proton symport (HISt2r)
   H+ [extracellular space] + L-Histidine [extracellular space] <=> H+ [cytosol] + L-Histidine [cytosol]
   Genes: WP_045971242.1

33. Ydroxyphenylacetate transport in via proton symporter (HPACt2r)
   H+ [extracellular space] + 4-Hydroxyphenylacetate [extracellular space] <=> H+ [cytosol] + 4-Hydroxyphenylacetate [cytosol]
   Genes: WP_045969143.1

34. Hydroquinone transport inout via proton symport (HQNt6)
   H+ [extracellular space] + Hydroquinone [extracellular space] <=> H+ [cytosol] + Hydroquinone [cytosol]

35. L isoleucine reversible transport via proton symport (ILEt2r)
   H+ [extracellular space] + L-Isoleucine [extracellular space] <=> H+ [cytosol] + L-Isoleucine [cytosol]
   Genes: WP_045968856.1

36. Potassium ABC transporter (Kabc), EC 3.6.3.12
   ATP [cytosol] + H2O [cytosol] + Potassium [extracellular space] => ADP [cytosol] + H+ [cytosol] + Potassium [cytosol] + Phosphate [cytosol]
   Genes: WP_045969626.1 and WP_045969628.1 and WP_045969630.1

37. L leucine reversible transport via proton symport (LEUt2r)
   H+ [extracellular space] + L-Leucine [extracellular space] <=> H+ [cytosol] + L-Leucine [cytosol]
   Genes: WP_045968856.1

38. L-leucine transport in via sodium symport (LEUt4rpp)
   L-Leucine [periplasm] + Sodium [periplasm] <=> L-Leucine [cytosol] + Sodium [cytosol]
   Genes: WP_045968856.1

39. L LACt3 (L_LACt3)
   L-Lactate [cytosol] + H+ [extracellular space] => H+ [cytosol] + L-Lactate [extracellular space]
   Genes: WP_045973220.1

40. L lysine transport out via proton antiport reversible (LYSt3r)
   L-Lysine [cytosol] + H+ [extracellular space] => H+ [cytosol] + L-Lysine [extracellular space]
   Genes: WP_084720978.1

41. Malate HNa lactate antiporter (MALt10)
   L-Lactate [cytosol] + Sodium [cytosol] + 2 H+ [extracellular space] + L-Malate [extracellular space] => 2 H+ [cytosol] + L-Malate [cytosol] + L-Lactate [extracellular space] + Sodium [extracellular space]
   Genes: WP_045968386.1

42. Maltose transport via ABC system (MALTabc), EC 3.6.3.19
   ATP [cytosol] + H2O [cytosol] + Maltose [extracellular space] => ADP [cytosol] + H+ [cytosol] + Maltose [cytosol] + Phosphate [cytosol]
   Genes: WP_045972969.1 and WP_045972971.1 and WP_045972973.1 and WP_045972975.1 and WP_045972977.1

43. Maltohexaose transport via ABC system (MALTHXabc)
   ATP [cytosol] + H2O [cytosol] + Maltohexaose [extracellular space] => ADP [cytosol] + H+ [cytosol] + Maltohexaose [cytosol] + Phosphate [cytosol]
   Genes: WP_045972969.1 and WP_045972971.1 and WP_045972973.1 and WP_045972975.1 and WP_045972977.1

44. Maltotriose transport via ABC system (MALTTRabc), EC 3.6.3
   ATP [cytosol] + H2O [cytosol] + Maltotriose [extracellular space] => ADP [cytosol] + H+ [cytosol] + Maltotriose [cytosol] + Phosphate [cytosol]
   Genes: WP_045972969.1 and WP_045972971.1 and WP_045972973.1 and WP_045972975.1 and WP_045972977.1

45. D-mannose transport via PEP:Pyr PTS (MANpts)
   Phosphoenolpyruvate [cytosol] + D-Mannose [extracellular space] => D-Mannose 6-phosphate [cytosol] + Pyruvate [cytosol]
   Genes: WP_045970179.1 and WP_045970181.1 and WP_045971609.1 and WP_045971611.1 and WP_071827252.1

46. L-methionine transport via ABC system (METabc)
   ATP [cytosol] + H2O [cytosol] + L-Methionine [extracellular space] => ADP [cytosol] + H+ [cytosol] + L-Methionine [cytosol] + Phosphate [cytosol]
   Genes: WP_045972465.1 and WP_045972467.1 and WP_045972469.1

47. Magnesium transport in/out via permease (no H+) (MGt5)
   Magnesium [extracellular space] => Magnesium [cytosol]
   Genes: WP_045970445.1 or WP_045971202.1

48. Manganese transport in via proton symport (MNt2)
   H+ [extracellular space] + Mn2+ [extracellular space] => H+ [cytosol] + Mn2+ [cytosol]

49. NADH: quinone oxidoreductas, NQR-type (NADHNQR)
   4 H+ [cytosol] + Sodium [cytosol] + NADH [cytosol] + Ubiquinone-8 [cytosol] => NAD+ [cytosol] + Ubiquinol-8 [cytosol] + 3 H+ [periplasm] + Sodium [periplasm]
   Genes: WP_010846626.1 and WP_045969382.1 and WP_045969383.1 and WP_045969385.1 and WP_045969387.1 and WP_045969390.1

50. Nickel transport via ABC system (NIabc), EC 3.6.3.24
   ATP [cytosol] + H2O [cytosol] + Nickel [extracellular space] => ADP [cytosol] + H+ [cytosol] + Nickel [cytosol] + Phosphate [cytosol]

51. Octadecanoate transport via proton symport (OCDCAt2pp)
   H+ [periplasm] + Octadecanoate (n-C18:0) [periplasm] => H+ [cytosol] + Octadecanoate (n-C18:0) [cytosol]
   Genes: WP_045971482.1

52. Octadecenoate transport via proton symport (OCDCEAt2pp)
   H+ [periplasm] + Octadecenoate (n-C18:1) [periplasm] => H+ [cytosol] + Octadecenoate (n-C18:1) [cytosol]
   Genes: WP_045971482.1

53. L phenylalanine reversible transport via proton symport (PHEt2r)
   H+ [extracellular space] + L-Phenylalanine [extracellular space] <=> H+ [cytosol] + L-Phenylalanine [cytosol]
   Genes: WP_045971242.1

54. Phosphate transport via ABC system (PIabc), EC 3.6.3.27
   ATP [cytosol] + H2O [cytosol] + Phosphate [extracellular space] => ADP [cytosol] + H+ [cytosol] + 2 Phosphate [cytosol]
   Genes: WP_045973171.1 and WP_045973172.1 and WP_045973173.1 and WP_045973806.1

55. L-proline transport via ABC system (PROabc)
   ATP [cytosol] + H2O [cytosol] + L-Proline [extracellular space] => ADP [cytosol] + H+ [cytosol] + Phosphate [cytosol] + L-Proline [cytosol]
   Genes: WP_045969510.1 and WP_084720954.1 and WP_084720956.1

56. Putrescine transport via ABC system (PTRCabc), EC 3.6.3.31
   ATP [cytosol] + H2O [cytosol] + Putrescine [extracellular space] => ADP [cytosol] + H+ [cytosol] + Phosphate [cytosol] + Putrescine [cytosol]
   Genes: WP_045968629.1 and WP_045968631.1 and WP_045968632.1 and WP_045968634.1

57. Agmatine/putrescine antiporter (periplasm) (AGMPTRCtpp)
   Putrescine [cytosol] + Agmatine [periplasm] <=> Agmatine [cytosol] + Putrescine [periplasm]
   Genes: WP_045971242.1

58. L serine reversible transport via proton symport (SERt2r)
   H+ [extracellular space] + L-Serine [extracellular space] <=> H+ [cytosol] + L-Serine [cytosol]
   Genes: WP_045969909.1

59. Spermidine transport via ABC system (SPMDabc), EC 3.6.3.31
   ATP [cytosol] + H2O [cytosol] + Spermidine [extracellular space] => ADP [cytosol] + H+ [cytosol] + Phosphate [cytosol] + Spermidine [cytosol]
   Genes: WP_045968629.1 and WP_045968631.1 and WP_045968632.1 and WP_045968634.1

60. Sulfur diffusion (St)
   Sulfur [extracellular space] <=> Sulfur [cytosol]
   Genes: none (spontaneous)

61. Sulfate transport via ABC system (SULabc), EC 3.6.3.25
   ATP [cytosol] + H2O [cytosol] + Sulfate [extracellular space] => ADP [cytosol] + H+ [cytosol] + Phosphate [cytosol] + Sulfate [cytosol]
   Genes: WP_045970920.1 or (WP_045967944.1 and WP_045971605.1 and WP_045971659.1 and WP_045971660.1 and WP_045971661.1)

62. Thiamine transport via ABC system (THMabc)
   ATP [cytosol] + H2O [cytosol] + Thiamin [extracellular space] => ADP [cytosol] + H+ [cytosol] + Phosphate [cytosol] + Thiamin [cytosol]
   Genes: WP_045972601.1 and WP_045972603.1 and WP_045973714.1

63. Thymidine transport in via proton symport (THMDt2)
   H+ [extracellular space] + Thymidine [extracellular space] => H+ [cytosol] + Thymidine [cytosol]
   Genes: WP_045968682.1 or WP_045971600.1

64. Thymine transport inout via proton symport (THMt6)
   H+ [extracellular space] + Thymine [extracellular space] <=> H+ [cytosol] + Thymine [cytosol]

65. Trehalose transport via PEP:Pyr PTS (TREpts), EC 2.7.1.69
   Phosphoenolpyruvate [cytosol] + Trehalose [extracellular space] => Pyruvate [cytosol] + Alpha,alpha'-Trehalose 6-phosphate [cytosol]
   Genes: WP_045967818.1 and WP_045971609.1 and WP_045971611.1 and WP_045971613.1

66. L tryptophan reversible transport via proton symport (TRPt2r)
   H+ [extracellular space] + L-Tryptophan [extracellular space] <=> H+ [cytosol] + L-Tryptophan [cytosol]
   Genes: WP_045971242.1

67. Thiosulfate transport via ABC system (TSULabc), EC 3.6.3.25
   ATP [cytosol] + H2O [cytosol] + Thiosulfate [extracellular space] => ADP [cytosol] + H+ [cytosol] + Phosphate [cytosol] + Thiosulfate [cytosol]
   Genes: WP_045970920.1 or (WP_045967944.1 and WP_045971659.1 and WP_045971660.1 and WP_045971661.1)

68. L tyrosine reversible transport via proton symport (TYRt2r)
   H+ [extracellular space] + L-Tyrosine [extracellular space] <=> H+ [cytosol] + L-Tyrosine [cytosol]
   Genes: WP_045971242.1 or WP_045971400.1

69. Uracil transport in via proton symport (URAt2)
   H+ [extracellular space] + Uracil [extracellular space] => H+ [cytosol] + Uracil [cytosol]
   Genes: WP_045971194.1

70. L valine reversible transport via proton symport (VALt2r)
   H+ [extracellular space] + L-Valine [extracellular space] <=> H+ [cytosol] + L-Valine [cytosol]
   Genes: WP_045968856.1

71. Xanthine transport in via proton symport (XANt2)
   H+ [extracellular space] + Xanthine [extracellular space] => H+ [cytosol] + Xanthine [cytosol]
   Genes: WP_045973141.1

72. Formate transport in via proton symport (FORt2)
   Formate [extracellular space] + H+ [extracellular space] => Formate [cytosol] + H+ [cytosol]
   Genes: WP_045969961.1

73. Formate transport via diffusion (FORti)
   Formate [cytosol] => Formate [extracellular space]
   Genes: WP_045969961.1